CTP biosynthesis via de novo pathway in Bergeriella denitrificans

Class: Pyrimidine metabolism. Proteins placed by automatic annotation (unreviewed entries).

Sub-pathway: UDP from UMP (UMPK route)
Step 1 of 1: UMP kinase (EC 2.7.4.22). Genes: pyrH (NCTC10295_01847, A0A378UI84)
  UMP + ATP = UDP + ADP [RHEA:24400]

Sub-pathway: CTP from UDP
Step 2 of 2: CTP synthase (glutamine hydrolyzing) (EC 6.3.4.2). Genes: pyrG (NCTC10295_00916, A0A378UHJ3)
  UTP + L-glutamine + ATP + H2O = CTP + L-glutamate + ADP + phosphate + 2 H(+) [RHEA:26426]
  L-glutamine + H2O = L-glutamate + NH4(+) [RHEA:15889]
  UTP + NH4(+) + ATP = CTP + ADP + phosphate + 2 H(+) [RHEA:16597]
